Glyoxylate and dicarboxylate metabolism in Noviherbaspirillum humi U15
Subsystem of EMBL GEMs Noviherbaspirillum humi U15, a genome-scale metabolic model of Noviherbaspirillum humi U15. It holds 3 reactions and 6 genes.
The model file names no subsystems; reactions are grouped by the subsystem or pathway that their identifiers have in BiGG, VMH, KEGG or MetaCyc, so a group may be only a fragment of its pathway.

1. Glycolate oxidase, EC 1.1.3.15
   Glycolate + O2 => Glyoxylate + Hydrogen peroxide  (cytosol)
   Genes: WP_089397712.1 or (WP_089398452.1 and WP_089398453.1 and WP_089398454.1)

2. Glyoxylate oxidase
   Glyoxylate + H2O + NAD+ => 2 H+ + NADH + Oxalate  (cytosol)
   Genes: WP_089400383.1

3. Glycine oxidase, EC 1.4.3.19, 1.4.3.3
   Glycine + H2O + O2 => Glyoxylate + Hydrogen peroxide + Ammonium  (cytosol)
   Genes: WP_089400945.1